# External stimuli response > pathogen > pattern-triggered immunity (PTI) network > nematode elicitor response

Organism: Manihot esculenta
Source: MapMan bin assignment (MapMan store resource 540)

External stimuli response > pathogen > pattern-triggered immunity (PTI) network > nematode elicitor response > receptor protein kinase (NILR) (1):
LOC110630805

Identifier: 26.9.1.3
Parent bin: External stimuli response > pathogen > pattern-triggered immunity (PTI) network
Child terms with annotated genes: External stimuli response > pathogen > pattern-triggered immunity (PTI) network > nematode elicitor response > receptor protein kinase (NILR) (1)
